HSP90 chaperone cycle for SHRs

Organism: Bos taurus
Source: Reactome R-BTA-3371497; GO: cellular response to steroid hormone stimulus (GO:0071383)

Inferred computationally, by protein orthology, from the curated human pathway; names of forms and residue numbers follow that pathway's proteins.

Evidence (PubMed): 10076994, 10770489, 23806880, 20837101, 9950689, 16388893, 18406276, 12161444, 21170051, 7495692, 17446698, 10935541, 11809754, 17464358, 10918302, 22955504, 20006655, 1612132

Parent pathway: Cellular responses to stress

Steps, following the curated links (steps without a link are placed after those that make their inputs):

Reaction 1: HSP70 binds to HSP40:nascent protein
Equation: HSP40:nascent protein + HSP70:ATP => HSP40:HSP70:ATP:nascent protein
Compartment: cytosol
Where:
  HSP40:nascent protein = complex of nascent polypeptide with signal sequence, HSP40s
  HSP40s = any of DNAJA4 dimer, DNAJA1 dimer, DNAJA2 dimer, DNAJB1 dimer
  DNAJA4 dimer = complex of 2 DNAJA4
  DNAJA1 dimer = complex of 2 DNAJA1
  DNAJA2 dimer = complex of 2 DNAJA2
  DNAJB1 dimer = complex of 2 DNAJB1
  HSP70:ATP = complex of HSP70 proteins, ATP
  HSP70 proteins = any of HSPA8, HSPA1A, HSPA1L, HSPA2
  HSP40:HSP70:ATP:nascent protein = complex of nascent polypeptide with signal sequence, HSP70 proteins, HSP40s, ATP
Evidence (PubMed): 24012426, 17544402, 18215318, 23123194, 12718535, 9873016, 20072699, 23708608, 25058147
Next: step 2

Reaction 2: ATP hydrolysis by HSP70
Equation: HSP40:HSP70:ATP:nascent protein => Pi + HSP40:HSP70:ADP:nascent protein
Compartment: cytosol
Catalyst: HSP40:HSP70:ATP:nascent protein, ATP hydrolysis activity (active unit: HSP70 proteins) (EC 3.6.1.3)
Activators (+): HSP40s
Where:
  HSP40:HSP70:ADP:nascent protein = complex of nascent polypeptide with signal sequence, ADP, HSP70 proteins, HSP40s
Evidence (PubMed): 19439666, 24012426, 10742174, 17904512, 23123194, 18215318, 16455491, 9873016, 20072699, 23708608, 18550409, 10876246, 10194333, 25058147, 9585559, 17434124, 10318904, 8626673, 8151709, 12718535, 12356325, 12718534, 16307916
Next: step 3

Reaction 3: STIP1(HOP) binds HSP90 and HSP70:HSP40:nascent protein
Equation: STIP1 + HSP40:HSP70:ADP:nascent protein + HSP90 dimer => HSP40s + HSP90:STIP1:HSP70:nascent protein
Compartment: cytosol
Where:
  HSP90 dimer = any of HSP90, HSP90-beta dimer
  HSP90 = complex of 2 HSP90AA1
  HSP90-beta dimer = complex of 2 HSP90AB1
  HSP90:STIP1:HSP70:nascent protein = complex of HSP70:ADP:nascent protein, STIP1, HSP90 dimer
  HSP70:ADP:nascent protein = complex of nascent polypeptide with signal sequence, HSP70:ADP
  HSP70:ADP = complex of ADP, HSP70 proteins
Evidence (PubMed): 14627198, 16452615, 22227520, 10786835, 22011577, 21700222, 12161444, 19866486, 25407331
Next: step 4

Reaction 4: ATP binding to HSP90 triggers conformation change
Equation: HSP90:STIP1:HSP70:nascent protein + ATP => HSP90:ATP:STIP1:HSP70:nascent protein
Compartment: cytosol
Where:
  HSP90:ATP:STIP1:HSP70:nascent protein = complex of STIP1, HSP90 dimer:ATP:nascent protein, HSP70:ADP
  HSP90 dimer:ATP:nascent protein = complex of nascent polypeptide with signal sequence, ATP, HSP90 dimer
Evidence (PubMed): 16756493, 23806880, 15039704, 16625188, 9295332, 25407331, 21840346, 18511558, 21183720, 9817749, 9230303, 22318716, 9108479, 12667448, 10944121, 21700222, 21414251, 11050175
Next: step 8, step 5

Reaction 5: FKBP5 binds HSP90:ATP:STIP1:HSP70:nascent protein
Equation: FKBP5 + HSP90:ATP:STIP1:HSP70:nascent protein => HSP90:ATP:FKBP5:STIP1:HSP70:nascent protein
Compartment: cytosol
Where:
  HSP90:ATP:FKBP5:STIP1:HSP70:nascent protein = complex of FKBP5, HSP90:ATP:STIP1:HSP70:nascent protein
Evidence (PubMed): 24694367, 15697228, 9183567, 21170051, 18635947, 27462449
Next: step 6

Reaction 6: p23 (PTGES3) binds HSP90:ATP:FKBP5:nascent protein
Equation: 2 PTGES3 + HSP90:ATP:FKBP5:STIP1:HSP70:nascent protein => STIP1 + HSP70:ATP + HSP90:ATP:FKBP5:PTGES3:nascent protein:
Compartment: cytosol
Where:
  HSP90:ATP:FKBP5:PTGES3:nascent protein: = complex of FKBP5, 2 PTGES3, HSP90 dimer:ATP:nascent protein
Evidence (PubMed): 21183720, 16403413, 27462449
Next: step 7

Reaction 7: FKBP4 replaces FKBP5 within HSP90:ATP:FKBP5:unfolded protein
Equation: FKBP4(2-459) + HSP90:ATP:FKBP5:PTGES3:nascent protein: => FKBP5 + HSP90:ATP:FKBP4:PTGES3:nascent protein:
Compartment: cytosol
Activators (+): SH
Where:
  HSP90:ATP:FKBP4:PTGES3:nascent protein: = complex of 2 PTGES3, HSP90 dimer:ATP:nascent protein, FKBP4(2-459)
  SH = any of P4, DHTEST, TEST, CORT, MR ligands
  P4 = progesterone
  DHTEST = 17beta-hydroxy-5alpha-androstan-3-one
  TEST = testosterone
  CORT = cortisol
  MR ligands = any of ALDO, CORT, 11DCORST
  ALDO = aldosterone
  11DCORST = 11-deoxycorticosterone
Evidence (PubMed): 11751894, 27462449
Next: step 11, step 12, step 10

Reaction 8: FKBP4 binds HSP90:ATP:STIP1:HSP70:nascent protein
Equation: HSP90:ATP:STIP1:HSP70:nascent protein + FKBP4(2-459) => HSP90:ATP:FKBP4:STIP1:HSP70:nascent protein
Compartment: cytosol
Where:
  HSP90:ATP:FKBP4:STIP1:HSP70:nascent protein = complex of HSP90:ATP:STIP1:HSP70:nascent protein, FKBP4(2-459)
Evidence (PubMed): 1518826, 1696686, 15381148, 15159550, 7892243, 12871165, 1577799, 2477715, 9183567, 21170051, 18635947, 27462449
Next: step 9

Reaction 9: p23 (PTGES3) binds HSP90:ATP:FKBP4:nascent protein
Equation: 2 PTGES3 + HSP90:ATP:FKBP4:STIP1:HSP70:nascent protein => STIP1 + HSP90:ATP:FKBP4:PTGES3:nascent protein: + HSP70:ATP
Compartment: cytosol
Evidence (PubMed): 21183720, 16403413, 27462449
Next: step 11, step 12, step 10

Reaction 10: NR3C1 ligands bind NR3C1 (in the HSP90 chaperone complex)
Equation: HSP90:ATP:FKBP4:PTGES3:NR3C1 [cytosol] + NR3C1 ligands [nucleoplasm] => HSP90:ATP:FKBP4:PTGES3:NR3C1:NR3C1 ligands [cytosol]
Activators (+): HSP90:ATP:FKBP4:PTGES3:NR3C1:NR3C1 agonists [cytosol]
Where:
  HSP90:ATP:FKBP4:PTGES3:NR3C1 = complex of NR3C1, 2 PTGES3, ATP, FKBP4(2-459), HSP90 dimer
  NR3C1 ligands = any of CORT, CORST
  CORST = corticosterone
  HSP90:ATP:FKBP4:PTGES3:NR3C1:NR3C1 ligands = complex of 2 PTGES3, NR3C1:NR3C1 ligands, ATP, FKBP4(2-459), HSP90 dimer
  NR3C1:NR3C1 ligands = complex of NR3C1, NR3C1 ligands
  HSP90:ATP:FKBP4:PTGES3:NR3C1:NR3C1 agonists = complex of NR3C1:NR3C1 agonists, 2 PTGES3, ATP, FKBP4(2-459), HSP90 dimer
  NR3C1:NR3C1 agonists = complex of NR3C1, NR3C1 agonists
  NR3C1 agonists = any of budesonide, RPR-251526, cortisol, DEXA, DFBA, CCI-18781, prednisone, Kenalog®, Zilretta®, desoximetasone, diflorasone diacetate, flunisolide, fluocinolone acetonide, fluocinonide, fluorometholone, methylprednisolone, mometasone, beclometasone, betamethasone, PREDL, clobetasol propionate, deflazacort, rimexolone
  budesonide = budesonide [Guide to Pharmacology:7434]
  RPR-251526 = ciclesonide [Guide to Pharmacology:7469]
  cortisol = cortisol [Guide to Pharmacology:2868]
  DEXA = dexamethasone [Guide to Pharmacology:2768]
  DFBA = difluprednate [Guide to Pharmacology:7474]
  CCI-18781 = fluticasone propionate [Guide to Pharmacology:7080]
  prednisone = prednisone [Guide to Pharmacology:7096]
  Kenalog® = triamcinolone [Guide to Pharmacology:2870]
  Zilretta® = triamcinolone acetonide [Guide to Pharmacology:2867]
  desoximetasone = desoximetasone [Guide to Pharmacology:7067]
  diflorasone diacetate = diflorasone diacetate [Guide to Pharmacology:7068]
  flunisolide = flunisolide [Guide to Pharmacology:7076]
  fluocinolone acetonide = fluocinolone acetonide [Guide to Pharmacology:7077]
  fluocinonide = fluocinonide [Guide to Pharmacology:7078]
  fluorometholone = fluorometholone [Guide to Pharmacology:7079]
  methylprednisolone = methylprednisolone [Guide to Pharmacology:7088]
  mometasone = mometasone [Guide to Pharmacology:9029]
  beclometasone = beclometasone [Guide to Pharmacology:7059]
  betamethasone = betamethasone [Guide to Pharmacology:7061]
  PREDL = prednisolone [Guide to Pharmacology:2866]
  clobetasol propionate = clobetasol propionate [Guide to Pharmacology:7062]
  deflazacort = deflazacort [Guide to Pharmacology:9477]
  rimexolone = rimexolone [Guide to Pharmacology:7099]
Evidence (PubMed): 16756493, 22433123, 9600906, 18515355, 10551779, 22312471, 10469641, 16061183, 10675319, 27113851, 15298886, 11812147, 22535964, 20006655, 21414251, 9620806, 20515451, 15583024, 12151000
Next: step 14

Reaction 11: NR3C2 ligands bind NR3C2 (in the HSP90 chaperone complex)
Equation: MR ligands + HSP90:ATP:FKBP4:PTGES3:NR3C2 => HSP90:ATP:FKBP4:PTGES3:NR3C2:NR3C2 ligands
Compartment: cytosol
Where:
  HSP90:ATP:FKBP4:PTGES3:NR3C2 = complex of NR3C2, 2 PTGES3, ATP, FKBP4(2-459), HSP90 dimer
  HSP90:ATP:FKBP4:PTGES3:NR3C2:NR3C2 ligands = complex of NR3C2:NR3C2 ligands, 2 PTGES3, ATP, FKBP4(2-459), HSP90 dimer
  NR3C2:NR3C2 ligands = complex of MR ligands, NR3C2
Evidence (PubMed): 16756493, 22433123, 9600906, 18515355, 10551779, 22312471, 10469641, 16061183, 10675319, 27113851, 15298886, 11812147, 22535964, 20006655, 21414251, 9620806, 20515451, 15583024, 12151000
Next: step 14

Reaction 12: P4 bind PGR (in the HSP90 chaperone complex)
Equation: P4 + HSP90:ATP:FKBP4:PTGES3:PGR => HSP90:ATP:FKBP4:PTGES3:PGR:P4
Compartment: cytosol
Where:
  HSP90:ATP:FKBP4:PTGES3:PGR = complex of 2 PTGES3, ATP, FKBP4(2-459), PGR, HSP90 dimer
  HSP90:ATP:FKBP4:PTGES3:PGR:P4 = complex of 2 PTGES3, ATP, FKBP4(2-459), PGR:P4, HSP90 dimer
  PGR:P4 = complex of P4, PGR
Evidence (PubMed): 16756493, 22433123, 9600906, 18515355, 10551779, 22312471, 10469641, 16061183, 10675319, 27113851, 15298886, 11812147, 22535964, 20006655, 21414251, 9620806, 20515451, 15583024, 12151000
Next: step 14

Reaction 13: Androgens binds AR (in the HSP90 chaperone complex)
Equation: Androgens + HSP90:ATP:FKBP4:PTGES3:AR => HSP90:ATP:FKBP4:PTGES3:AR:Androgens
Compartment: cytosol
Where:
  Androgens = any of DHTEST, TEST, 6-Dehydrotestosterone, ANDST
  ANDST = androst-4-ene-3,17-dione
  HSP90:ATP:FKBP4:PTGES3:AR = complex of 2 PTGES3, ATP, FKBP4(2-459), AR, HSP90 dimer
  HSP90:ATP:FKBP4:PTGES3:AR:Androgens = complex of 2 PTGES3, Androgens, ATP, FKBP4(2-459), HSP90 dimer, AR:Androgens
  AR:Androgens = complex of Androgens, AR
Evidence (PubMed): 16756493, 22433123, 9600906, 18515355, 10551779, 22312471, 10469641, 16061183, 10675319, 27113851, 15298886, 11812147, 22535964, 20006655, 21414251, 9620806, 20515451, 15583024, 12151000
Follows, from another pathway: DHA isomerizes to 4-Androstene3,17-dione (in Androgen biosynthesis); CYP17A1 cleaves 17aHPROG to ANDST (in Androgen biosynthesis); HSD17B3-like proteins reducde ANDST to TEST (in Androgen biosynthesis); SRD5A1 dehydrogenates TEST to DHTEST (in Androgen biosynthesis); SRD5A2 dehydrogenates TEST to DHTEST (in Androgen biosynthesis); SRD5A3 dehydrogenates TEST to DHTEST (in Androgen biosynthesis)
Next: step 14

Reaction 14: HSP90:ATP:p23:FKBP52:SHR:SH translocates to the nucleus
Equation: HSP90:ATP:FKBP4:PTGES3:NR3C1:NR3C1 ligands [cytosol] + HSP90:ATP:FKBP4:PTGES3:AR:Androgens [cytosol] + HSP90:ATP:FKBP4:PTGES3:NR3C2:NR3C2 ligands [cytosol] + HSP90:ATP:FKBP4:PTGES3:PGR:P4 [cytosol] => HSP90:ATP:PTGES3:FKBP52:NR3C1:NR3C1 ligands [nucleoplasm] + HSP90:ATP:PTGES3:FKBP52:AR:Androgens [nucleoplasm] + HSP90:ATP:PTGES3:FKBP52:NR3C2:NR3C2 ligands [nucleoplasm] + HSP90:ATP:PTGES3:FKBP52:PGR:P4 [nucleoplasm]
Activators (+): Dynein:Dynactin:microtubule [cytosol]
Where:
  HSP90:ATP:PTGES3:FKBP52:NR3C1:NR3C1 ligands = complex of ATP, HSP90:HSP90, 2 PTGES3, NR3C1:NR3C1 ligands, FKBP4(2-459)
  HSP90:HSP90 = any of HSP90, HSP90-beta dimer
  HSP90:ATP:PTGES3:FKBP52:AR:Androgens = complex of ATP, HSP90:HSP90, AR:androgens, 2 PTGES3, FKBP4(2-459)
  AR:androgens = complex of Androgen, AR
  Androgen = any of DHTEST, TEST, androst-4-en-3,17-dione, 6-Dehydrotestosterone
  androst-4-en-3,17-dione = androst-4-ene-3,17-dione
  HSP90:ATP:PTGES3:FKBP52:NR3C2:NR3C2 ligands = complex of ATP, HSP90:HSP90, 2 PTGES3, FKBP4(2-459), NR3C2:NR3C2 ligands
  HSP90:ATP:PTGES3:FKBP52:PGR:P4 = complex of ATP, PGR:P4, HSP90:HSP90, 2 PTGES3, FKBP4(2-459)
  Dynein:Dynactin:microtubule = complex of Microtubule, Dynactin, Dynein complex
  Microtubule = complex of 13 Microtubule protofilament
  Dynactin = complex of Dynactin arm, Dynactin rod
  Dynactin arm = complex of Dynactin shoulder, DCTN1 dimer
  Dynactin shoulder = complex of DCTN3 dimer, Dynamitin tetramer
  DCTN3 dimer = complex of 2 DCTN3
  Dynamitin tetramer = complex of 4 DCTN2
  DCTN1 dimer = complex of 2 DCTN1-2
  Dynactin rod = complex of ACTR10:DCTN4:DCTN5:DCTN6, Arp1 octameric polymer, Ghost homologue of CAPZ
  ACTR10:DCTN4:DCTN5:DCTN6 = complex of ACTR10, Pointed end complex
  Pointed end complex = complex of A0A3Q1MUW5, DCTN6, DCTN4
  Arp1 octameric polymer = complex of 8 ACTR1A
  Dynein complex = complex of 2 DLIs, 2 DLCs, 2 DYNC1I1, DHC dimer
  DLIs = any of DYNC1LI2, DYNC1LI1
  DLCs = any of DYNLL1, DYNLL2
  DHC dimer = complex of 2 DYNC1H1
Evidence (PubMed): 15381148, 20038533, 11751894, 8584032, 15485845, 12427021, 3123217, 18001136, 19581287, 15591061, 15004228
Next: step 15

Reaction 15: ATP hydrolysis by HSP90
Equation: H2O + HSP90 complexes => HSP90:HSP90 + Pi + 2 PTGES3 + FKBP4(2-459) + SHR:SH + ADP
Compartment: nucleoplasm
Catalyst: HSP90 complexes, ATP hydrolysis activity (EC 3.6.1.3)
Activators (+): SH [cytosol]
Where:
  HSP90 complexes = any of HSP90:ATP:PTGES3:FKBP52:NR3C1:NR3C1 ligands, HSP90:ATP:PTGES3:FKBP52:AR:Androgens, HSP90:ATP:PTGES3:FKBP52:NR3C2:NR3C2 ligands, HSP90:ATP:PTGES3:FKBP52:PGR:P4
  SHR:SH = any of NR3C2:NR3C2 ligands, AR:androgens, PGR:P4, NR3C1:NR3C1 ligands
Evidence (PubMed): 11812147, 22318716, 15039704, 19032597, 12667448, 16625188, 10944121, 21700222, 11050175, 18400751, 25407331, 21840346

Reaction 16: PGR binds PGR agonists
Equation: PGR agonists + HSP90:ATP:FKBP4:PTGES3:PGR => PGR:PGR agonists
Compartment: cytosol
Where:
  PGR agonists = any of dydrogesterone, l-norgestrel, Noriday®, MPA
  dydrogesterone = dydrogesterone [Guide to Pharmacology:2878]
  l-norgestrel = levonorgestrel [Guide to Pharmacology:2881]
  Noriday® = norethisterone [Guide to Pharmacology:2880]
  MPA = medroxyprogesterone [Guide to Pharmacology:2879]
  PGR:PGR agonists = complex of PGR agonists, HSP90:ATP:FKBP4:PTGES3:PGR
Evidence (PubMed): 14670641, 9464361, 9464360, 21376746, 16112947, 6645495, 9667968

Reaction 17: PGR binds PGR antagonists
Equation: PGR antagonists + HSP90:ATP:FKBP4:PTGES3:PGR => PGR:PGR antagonists
Compartment: cytosol
Where:
  PGR antagonists = any of mifepristone, VA2914
  mifepristone = mifepristone [Guide to Pharmacology:2805]
  VA2914 = ulipristal acetate [Guide to Pharmacology:7460]
  PGR:PGR antagonists = complex of PGR antagonists, HSP90:ATP:FKBP4:PTGES3:PGR
Evidence (PubMed): 12781197, 18243712

Reaction 18: NR3C2 binds NR3C2 antagonists
Equation: NR3C2 antagonists + HSP90:ATP:FKBP4:PTGES3:NR3C2 => NR3C2:NR3C2 antagonists
Compartment: cytosol
Where:
  NR3C2 antagonists = any of SC-66110, spiractin, ZK30595, nimodipine, finerenone, esaxerenone, apararenone
  SC-66110 = eplerenone [Guide to Pharmacology:2876]
  spiractin = spironolactone [Guide to Pharmacology:2875]
  ZK30595 = drospirenone [Guide to Pharmacology:2874]
  nimodipine = nimodipine [Guide to Pharmacology:2523]
  finerenone = Finerenone [ChemSpider:28669387]
  esaxerenone = Esaxerenone [ChemSpider:28666733]
  apararenone = Apararenone [ChemSpider:28663572]
  NR3C2:NR3C2 antagonists = complex of NR3C2 antagonists, HSP90:ATP:FKBP4:PTGES3:NR3C2
Evidence (PubMed): 13486053, 26083526, 24992570, 32114686, 1493716, 26073023, 26203193, 18250364, 8282004, 22791416, 28634268

Reaction 19: AR binds AR agonists
Equation: AR agonists + HSP90:ATP:FKBP4:PTGES3:AR => HSP90:ATP:FKBP4:PTGES3:AR:AR agonists
Compartment: cytosol
Where:
  AR agonists = any of methyltestosterone, nandrolone, danazol, oxandrolone, stanozolol, testosterone propionate, fluoxymesterone, dromostanolone propionate, nandrolone decanoate, oxymetholone, testosterone undecanoate, testosterone cypionate
  methyltestosterone = methyltestosterone [Guide to Pharmacology:6945]
  nandrolone = nandrolone [Guide to Pharmacology:6949]
  danazol = danazol [Guide to Pharmacology:6942]
  oxandrolone = oxandrolone [Guide to Pharmacology:7092]
  stanozolol = stanozolol [Guide to Pharmacology:10369]
  testosterone propionate = testosterone propionate [Guide to Pharmacology:7100]
  fluoxymesterone = fluoxymesterone [Guide to Pharmacology:2861]
  dromostanolone propionate = dromostanolone propionate [Guide to Pharmacology:6947]
  nandrolone decanoate = nandrolone decanoate [PubChem Compound:9677]
  oxymetholone = oxymetholone [PubChem Compound:5281034]
  HSP90:ATP:FKBP4:PTGES3:AR:AR agonists = complex of AR:AR agonists, 2 PTGES3, ATP, FKBP4(2-459), HSP90 dimer
  AR:AR agonists = complex of AR agonists, AR
Evidence (PubMed): 21796517, 28919297, 31731497, 21158691, 32982970, 32448030, 32544881, 28301631, 18500378, 27663436, 17591767, 28755533, 31826031, 32016915, 18254226, 31110491, 11589254, 18514731, 11701661, 6891012

Reaction 20: AR binds AR antagonists
Equation: AR antagonists + HSP90:ATP:FKBP4:PTGES3:AR => HSP90:ATP:FKBP4:PTGES3:AR:AR antagonists
Compartment: cytosol
Where:
  AR antagonists = any of bicalutamide, mifepristone, cyproterone acetate, flutamide, nilutamide, enzalutamide, apalutamide, darolutamide, clascoterone
  bicalutamide = bicalutamide [Guide to Pharmacology:2863]
  cyproterone acetate = cyproterone acetate [Guide to Pharmacology:2865]
  flutamide = flutamide [Guide to Pharmacology:6943]
  nilutamide = nilutamide [Guide to Pharmacology:2864]
  enzalutamide = enzalutamide [Guide to Pharmacology:6812]
  apalutamide = apalutamide [Guide to Pharmacology:9043]
  darolutamide = darolutamide [Guide to Pharmacology:10439]
  clascoterone = clascoterone [Guide to Pharmacology:11215]
  HSP90:ATP:FKBP4:PTGES3:AR:AR antagonists = complex of AR:AR antagonists, 2 PTGES3, ATP, FKBP4(2-459), HSP90 dimer
  AR:AR antagonists = complex of AR antagonists, AR
Evidence (PubMed): 30197098, 8560673, 17804755, 26313416, 31141847, 19359544, 22266222, 32320027

Reaction 21: NR3C1 binds NR3C1 agonists
Equation: HSP90:ATP:FKBP4:PTGES3:NR3C1 + NR3C1 agonists => HSP90:ATP:FKBP4:PTGES3:NR3C1:NR3C1 agonists
Compartment: cytosol
Evidence (PubMed): 8282004, 10747884

Reaction 22: NR3C2 binds fludrocortisone
Equation: Florinef® + HSP90:ATP:FKBP4:PTGES3:NR3C2 => NR3C2:fludrocortisone
Compartment: cytosol
Where:
  Florinef® = fludrocortisone [Guide to Pharmacology:2873]
  NR3C2:fludrocortisone = complex of Florinef®, HSP90:ATP:FKBP4:PTGES3:NR3C2
Evidence (PubMed): 17101713, 24503135, 28083797, 8282004, 30105362, 8157723

Participating genes (32): A0A3Q1MUW5, ACTR10, ACTR1A, AR, DCTN1, DCTN2, DCTN3, DCTN4, DCTN6, DNAJA1, DNAJA2, DNAJA4, DNAJB1, DYNC1H1, DYNC1I1, DYNC1LI1, DYNC1LI2, DYNLL1, DYNLL2, FKBP4, FKBP5, HSP90AA1, HSP90AB1, HSPA1A, HSPA1L, HSPA2, HSPA8, NR3C1, NR3C2, PGR, PTGES3, STIP1